LPS lipid A biosynthesis in Nocardia arthritidis

Class: Bacterial outer membrane biogenesis. Proteins placed by automatic annotation (unreviewed entries).

Member: glucosamine-1-phosphate N-acetyltransferase (EC 2.3.1.157); UDP-N-acetylglucosamine diphosphorylase (EC 2.7.7.23). Genes: glmU (F5544_39460, A0A6G9YRH3)
  alpha-D-glucosamine 1-phosphate + acetyl-CoA = N-acetyl-alpha-D-glucosamine 1-phosphate + CoA + H(+) [RHEA:13725]
  N-acetyl-alpha-D-glucosamine 1-phosphate + UTP + H(+) = UDP-N-acetyl-alpha-D-glucosamine + diphosphate [RHEA:13509]
